Ligases: forming carbon-oxygen bonds (EC 6.1) in the metabolic network rhea_HYPBU of Hyperthermus butylicus (strain DSM 5456 / JCM 9403 / PLM1-5)

- serine--tRNA ligase: tRNA(Ser) + ATP + L-serine <=> L-seryl-tRNA(Ser) + diphosphate + AMP [generic compartment 1]. Genes: serS. EC 6.1.1.11
- alanine--tRNA ligase: tRNA(Ala) + L-alanine + ATP <=> diphosphate + AMP + L-Alanyl-tRNA(Ala) [generic compartment 1]. Genes: alaS. EC 6.1.1.7
- methionine--tRNA ligase: tRNA(Met) + ATP + L-methionine <=> diphosphate + AMP + L-Methionyl-tRNA (Met) [generic compartment 1]. Genes: metG. EC 6.1.1.10
- glutamate--tRNA ligase: tRNA(Glu) + ATP + L-glutamate <=> diphosphate + AMP + L-Glutamyl-tRNA(Glu) [generic compartment 1]. Genes: HBUT_RS02815. EC 6.1.1.17
- tryptophan--tRNA ligase: tRNA(Trp) + L-tryptophan + ATP <=> diphosphate + AMP + L-Tryptophanyl-tRNA(Trp) [generic compartment 1]. Genes: HBUT_RS04960. EC 6.1.1.2
- threonine--tRNA ligase: tRNA(Thr) + ATP + L-threonine <=> diphosphate + AMP + L-Threonyl-tRNA(Thr) [generic compartment 1]. Genes: HBUT_RS05060. EC 6.1.1.3
- serine--tRNA ligase: tRNA(Sec) + ATP + L-serine <=> L-seryl-tRNA(Sec) + diphosphate + AMP [generic compartment 1]. Genes: serS. EC 6.1.1.11
